Organism: Spirodela polyrhiza
Source: MapMan bin assignment (MapMan store resource 545)

Genes assigned to this bin (1):
- spipo22g0022200

MapMan bin: Coenzyme metabolism > tetrahydrofolate metabolism > tetrahydrofolate (THF) interconversions > 5,10-methylene-THF reductase
Identifier: 7.5.7.4
Parent bin: Coenzyme metabolism > tetrahydrofolate metabolism > tetrahydrofolate (THF) interconversions
